A KEGG organism pathway
Organism: Gilliamella apicola (Prokaryotes > Bacteria > other Gammaproteobacteria > Gilliamella)
The steps and any description are KEGG's general ones. This genome's genes are matched to them by orthology.

## Reaction sequence 1 (genes listed for only part of it)
1. UDP-N-acetyl-alpha-D-glucosamine => UDP-3-O-(3-hydroxytetradecanoyl)-N-acetylglucosamine. (3R)-3-Hydroxytetradecanoyl-[acyl-carrier protein] + UDP-N-acetyl-alpha-D-glucosamine <=> Acyl-carrier protein + UDP-3-O-(3-hydroxytetradecanoyl)-N-acetylglucosamine (R04567, EC 2.3.1.129). Catalysed by UDP-N-acetylglucosamine acyltransferase: GAPWK_2753.
2. UDP-3-O-(3-hydroxytetradecanoyl)-N-acetylglucosamine => UDP-3-O-(3-hydroxytetradecanoyl)-D-glucosamine. UDP-3-O-(3-hydroxytetradecanoyl)-N-acetylglucosamine + H2O <=> UDP-3-O-(3-hydroxytetradecanoyl)-D-glucosamine + Acetate (R04587, EC 3.5.1.108). Catalysed by UDP-3-O-[3-hydroxymyristoyl] N-acetylglucosamine deacetylase: GAPWK_0502.
3. UDP-3-O-(3-hydroxytetradecanoyl)-D-glucosamine => UDP-2,3-bis(3-hydroxytetradecanoyl)glucosamine. UDP-3-O-(3-hydroxytetradecanoyl)-D-glucosamine + (3R)-3-Hydroxytetradecanoyl-[acyl-carrier protein] <=> UDP-2,3-bis(3-hydroxytetradecanoyl)glucosamine + Acyl-carrier protein (R04550, EC 2.3.1.191). Catalysed by UDP-3-O-[3-hydroxymyristoyl] glucosamine N-acyltransferase: GAPWK_2333.
4. UDP-2,3-bis(3-hydroxytetradecanoyl)glucosamine => Lipid X. UDP-2,3-bis(3-hydroxytetradecanoyl)glucosamine + H2O <=> UMP + Lipid X (R04549, EC 3.6.1.54). Catalysed by UDP-2,3-diacylglucosamine hydrolase: GAPWK_0783.
5. UDP-2,3-bis(3-hydroxytetradecanoyl)glucosamine + Lipid X => Lipid A disaccharide. UDP-2,3-bis(3-hydroxytetradecanoyl)glucosamine + Lipid X <=> UDP + Lipid A disaccharide (R04606, EC 2.4.1.182). Catalysed by lipid-A-disaccharide synthase: GAPWK_2754.
6. Lipid A disaccharide => 2,3,2'3'-Tetrakis(3-hydroxytetradecanoyl)-D-glucosaminyl-1,6-beta-D-glucosamine 1,4'-bisphosphate. ATP + Lipid A disaccharide <=> ADP + 2,3,2'3'-Tetrakis(3-hydroxytetradecanoyl)-D-glucosaminyl-1,6-beta-D-glucosamine 1,4'-bisphosphate (R04657, EC 2.7.1.130). Catalysed by tetraacyldisaccharide 4'-kinase: GAPWK_0924.
7. 2,3,2'3'-Tetrakis(3-hydroxytetradecanoyl)-D-glucosaminyl-1,6-beta-D-glucosamine 1,4'-bisphosphate => 3-Deoxy-D-manno-octulosonyl-lipid IV(A). 2,3,2'3'-Tetrakis(3-hydroxytetradecanoyl)-D-glucosaminyl-1,6-beta-D-glucosamine 1,4'-bisphosphate + CMP-3-deoxy-D-manno-octulosonate <=> 3-Deoxy-D-manno-octulosonyl-lipid IV(A) + CMP (R04658, EC 2.4.99.12). Catalysed by 3-deoxy-D-manno-octulosonic-acid transferase: GAPWK_2461, GAPWK_2772.
8. 3-Deoxy-D-manno-octulosonyl-lipid IV(A) => KDO2-lipid IVA. 3-Deoxy-D-manno-octulosonyl-lipid IV(A) + CMP-3-deoxy-D-manno-octulosonate <=> KDO2-lipid IVA + CMP (R05074, EC 2.4.99.13). Catalysed by 3-deoxy-D-manno-octulosonic-acid transferase: GAPWK_2461, GAPWK_2772.
9. KDO2-lipid IVA => Lauroyl-KDO2-lipid IV(A). Reaction R05146. No gene is listed for this step.
10. Lauroyl-KDO2-lipid IV(A) => KDO2-lipid A. Reaction R05075. No gene is listed for this step.

## Further reactions
  3-Deoxy-D-manno-octulosonyl-lipid IV(A) + CMP-3-deoxy-D-manno-octulosonate <=> Di[3-deoxy-D-manno-octulosonyl]-lipid IV(A) + CMP (R06285, EC 2.4.99.13). Catalysed by 3-deoxy-D-manno-octulosonic-acid transferase: GAPWK_2461, GAPWK_2772.

## Other genes on the map
  GAPWK_0281: Lipid
  GAPWK_1042: Lipopolysaccharide heptosyltransferase I [K02841; EC 2.4.99.23]
  GAPWK_1043: ADP-heptose--lipooligosaccharide heptosyltransferase II [K02843; EC 2.4.99.24]
  GAPWK_0559: Lipopolysaccharide core biosynthesis protein WaaP, heptosyl-I-kinase [K02848; EC 2.7.1.235]
  GAPWK_1734: UPF0141 membrane protein YijP possibly required for phosphoethanolamine modification of lipopolysaccharide [K19353; EC 2.7.8.-]
  GAPWK_0512: Lipopolysaccharide core biosynthesis protein RfaY [K02850; EC 2.7.1.-]
  GAPWK_1572: Lipopolysaccharide core biosynthesis protein RfaZ [K12981; EC 2.4.99.-]
  GAPWK_0560: UDP-glucose:(heptosyl) LPS alpha1,3-glucosyltransferase WaaG [K02844; EC 2.4.1.-]
  GAPWK_0770: UDP-glucose:(glucosyl)lipopolysaccharide alpha-1,3-glucosyltransferase WaaO [K03275; EC 2.4.1.-]

This pathway is Lipopolysaccharide biosynthesis - Gilliamella apicola.
KEGG pathway gap00540
Class: Metabolism > Glycan biosynthesis and metabolism

Lipopolysaccharide (LPS) is the major component of the outer membrane of Gram-negative bacteria consisting of three domains: a hydrophobic anchor called lipid A, a non-repeating core oligosaccharide (OS) and a repetitive glycan polymer called O-antigen or O-polysaccharide (O-PS). The enzymes for the biosynthesis of lipid A are well conserved among Gram-negative bacterial species. The core OS connecting lipid A with O-antigen is divided into inner and outer parts. Five core types, K-12 and R1-R4, are identified in Escherichia coli, with the common inner part composed of Kdo (ketodeoxyoctulosonic acid) and Hep (heptose) residues and the outer part made of various sugar residues. O-antigen is the most variable part used for serotyping of pathogenic Escherichia coli, where about 170 types are known. All three domains are involved in toxicity, pathogenicity, antimicrobial resistance and other activities.
